A KEGG organism pathway
Organism: Marinibacterium sp. SX1 (Prokaryotes > Bacteria > Alphaproteobacteria > Marinibacterium)
Projected from a reference pathway through KEGG orthologs, so not all of it need apply to this organism.
Only part of this genome's gene assignments is listed here.

[Reactions]
  dTDP-glucose => dTDP-4-oxo-6-deoxy-D-glucose. dTDP-glucose <=> dTDP-4-oxo-6-deoxy-D-glucose + H2O (R06513, EC 4.2.1.46). Catalysed by dTDP-glucose 4,6-dehydratase: rfbB (ACK3BB_27320).

This pathway is Acarbose and validamycin biosynthesis - Marinibacterium sp. SX1.
KEGG pathway masx00525
Class: Metabolism > Biosynthesis of other secondary metabolites
